Organism: Planctopirus hydrillae. Proteins placed by automatic annotation (unreviewed entries).

Member: apolipoprotein N-acyltransferase (EC 2.3.1.269). Genes: lnt (A6X21_18295, A0A1C3EKC8)
  N-terminal S-1,2-diacyl-sn-glyceryl-L-cysteinyl-[lipoprotein] + a glycerophospholipid = N-acyl-S-1,2-diacyl-sn-glyceryl-L-cysteinyl-[lipoprotein] + a 2-acyl-sn-glycero-3-phospholipid + H(+) [RHEA:48228]

Pathway: lipoprotein biosynthesis (N-acyl transfer) (protein modification) in Planctopirus hydrillae.
